Aromatic Compounds Degradation, B Ketoadipate pathway in Pseudomonas syringae pv syringae B728a
Subsystem of EMBL GEMs Pseudomonas syringae pv syringae B728a, a genome-scale metabolic model of Pseudomonas syringae pv syringae B728a. It holds 17 reactions and 14 genes.
The model file names no subsystems; reactions are grouped by the subsystem or pathway that their identifiers have in BiGG, VMH, KEGG or MetaCyc, so a group may be only a fragment of its pathway.

reaction | equation | compartment | EC | gene rule | PMID
4-Coumarate:Coa Ligase (AMP-Forming) | ATP + CoA + Trans 4 Hydroxycinnamate -> AMP + Diphosphate + P coumaroyl CoA C30H38N7O18P3S1 | cytosol | 6.2.1.12 | YP_235803.1 | -
Enoyl CoA hydratasealdolase | H2O + P coumaroyl CoA C30H38N7O18P3S1 -> Acetyl-CoA + 4-Hydroxybenzaldehyde | cytosol | - | YP_235805.1 | -
4 hydroxybenzoate NADPHoxygen oxidoreductase  3 hydroxylating | 4-Hydroxybenzoate + H+ + NADPH + O2 -> H2O + NADP+ + 3,4-Dihydroxybenzoate | cytosol | 1.14.13.33 | YP_236570.1 | -
Protocatechuate 3 4 dioxygenase | O2 + 3,4-Dihydroxybenzoate -> 2 H+ + Cis,cis-Butadiene-1,2,4-tricarboxylate | cytosol | 1.13.11.3 | YP_235203.1 and YP_235204.1 | -
MUCCY kt | H+ + Cis,cis-Butadiene-1,2,4-tricarboxylate -> 4-Carboxymuconolactone | cytosol | 5.5.1.2 | YP_235206.1 | -
4CMLCL kt | H+ + 4-Carboxymuconolactone -> CO2 + 5-Oxo-4,5-dihydrofuran-2-acetate | cytosol | 4.1.1.44 | YP_235207.1 | -
3-oxoadipate enol-lactone hydrolase | H2O + 5-Oxo-4,5-dihydrofuran-2-acetate -> H+ + 3-Oxoadipate | cytosol | 3.1.1.24 | YP_235485.1 or YP_236077.1 | -
Feruloyl coenzyme A synthetase  AMP forming | ATP + CoA + 3,4-Dihydroxy-trans-cinnamate -> AMP + Diphosphate + Caffeoyl-CoA | cytosol | 6.2.1.12 | YP_235803.1 | -
Enoyl CoA hydratasealdolase | H2O + Caffeoyl-CoA -> Acetyl-CoA + 3,4-dihydroxybenzaldehyde | cytosol | - | YP_235805.1 | -
VNDH 3 | H2O + NAD+ + 3,4-dihydroxybenzaldehyde -> 2 H+ + NADH + 3,4-Dihydroxybenzoate | cytosol | - | YP_235804.1 | -
Coniferyl alcohol dehydrogenase | NAD+ + Coniferol -> H+ + NADH + Coniferyl aldehyde | cytosol | - | - | -
Coniferyl aldehyde dehydrogenase | H2O + NAD+ + Coniferyl aldehyde -> 2 H+ + NADH + Ferulate | cytosol | 1.2.1.68 | YP_235656.1 | -
Feruloyl coenzyme A synthetase  AMP forming | ATP + CoA + Ferulate -> AMP + Diphosphate + Feruloyl-CoA | cytosol | 6.2.1.34 | YP_235803.1 | -
Enoyl coa hydratasealdolase | H2O + Feruloyl-CoA -> Acetyl-CoA + Vanillin | cytosol | 4.1.2.41 | YP_235805.1 | -
VanillinNAD oxidoreductase | H2O + NAD+ + Vanillin -> 2 H+ + NADH + Vanillate | cytosol | 1.2.1.67 | YP_235804.1 | -
Vanillateoxygen oxidoreductase  demethylating | H+ + NADH + O2 + Vanillate -> Formaldehyde + H2O + NAD+ + 3,4-Dihydroxybenzoate | cytosol | 1.14.13.82 | YP_235785.1 and YP_235786.1 | -
Dehydroshikimate dehydratase | 3-Dehydroshikimate -> H2O + 3,4-Dihydroxybenzoate | cytosol | 4.2.1.118 | YP_235211.1 | -